Pathway: nitrogenous bisphosphonate pharmacodynamics pathway
Species: Pan paniscus
Database: Rat Genome Database Pathway Ontology annotations
Description: The pathway of nitrogenous bisphosphonate-target interaction and of the biochemical or physiological responses to them. They include alendronate, ibandronate, pamidronate or risedronate. Genetic variations can cause differences in the response of the organism to the drug.
Identifier: PW:0001624
Parent terms: is a nitrogenous bisphosphonate drug pathway
Child terms with annotated genes: risedronate pharmacodynamics pathway (22); alendronate pharmacodynamics pathway (22); pamidronate pharmacodynamics pathway (22)
Evidence codes: ISO sequence orthology

Genes annotated directly: ISO from SMPDB (22):
IDI1 PMVK HMGCR EBP MSMO1 TM7SF2 SC5D FDPS HMGCS1 CYP51A1 DHCR24 LIPA ACAT2 SQLE LSS NSDHL HSD17B7 SOAT1 FDFT1 MVD MVK GGPS1
